Phospholipid metabolism in Paralcaligenes ureilyticus

Class: Lipid metabolism. Proteins placed by automatic annotation (unreviewed entries).

Member: acyl phosphate:glycerol-3-phosphate acyltransferase (EC 2.3.1.275). Genes: plsY (EDC26_1235, A0A4R3LTF7)
  an acyl phosphate + sn-glycerol 3-phosphate = a 1-acyl-sn-glycero-3-phosphate + phosphate [RHEA:34075]
Member: phosphate acyltransferase (EC 2.3.1.274). Genes: plsX (EDC26_10550, A0A4R3M874)
  a fatty acyl-[ACP] + phosphate = an acyl phosphate + holo-[ACP] [RHEA:42292]
